# Lysine biosynthesis - Actomonas lomoniglobus
KEGG pathway slom00300
Organism: Actomonas lomoniglobus (Prokaryotes > Bacteria > Verrucomicrobiota > Actomonas)
The steps and any description are KEGG's general ones. This genome's genes are matched to them by orthology.
Class: Metabolism > Amino acid metabolism

## Lysine biosynthesis, DAP aminotransferase pathway, aspartate => lysine (module M00527, complete in this genome)
Step 1: L-Aspartate => 4-Phospho-L-aspartate. ATP + L-Aspartate <=> ADP + 4-Phospho-L-aspartate (R00480, EC 2.7.2.4). Catalysed by aspartate kinase: PXH66_06585.
Step 2: 4-Phospho-L-aspartate => L-Aspartate 4-semialdehyde. L-Aspartate 4-semialdehyde + Orthophosphate + NADP+ <=> 4-Phospho-L-aspartate + NADPH + H+ (R02291, EC 1.2.1.11). Catalysed by aspartate-semialdehyde dehydrogenase: PXH66_07915.
Step 3: L-Aspartate 4-semialdehyde => (2S,4S)-4-Hydroxy-2,3,4,5-tetrahydrodipicolinate. L-Aspartate 4-semialdehyde + Pyruvate <=> (2S,4S)-4-Hydroxy-2,3,4,5-tetrahydrodipicolinate + H2O (R10147, EC 4.3.3.7). Catalysed by 4-hydroxy-tetrahydrodipicolinate synthase: dapA (PXH66_08390), PXH66_13770, PXH66_15225.
Step 4: (2S,4S)-4-Hydroxy-2,3,4,5-tetrahydrodipicolinate => 2,3,4,5-Tetrahydrodipicolinate. 2,3,4,5-Tetrahydrodipicolinate + NAD+ + H2O <=> (2S,4S)-4-Hydroxy-2,3,4,5-tetrahydrodipicolinate + NADH + H+ (R04198, EC 1.17.1.8). Catalysed by 4-hydroxy-tetrahydrodipicolinate reductase: dapB (PXH66_08395). Alternatively: 2,3,4,5-Tetrahydrodipicolinate + NADP+ + H2O <=> (2S,4S)-4-Hydroxy-2,3,4,5-tetrahydrodipicolinate + NADPH + H+ (R04199, EC 1.17.1.8). Catalysed by 4-hydroxy-tetrahydrodipicolinate reductase: dapB.
Step 5: 2,3,4,5-Tetrahydrodipicolinate <=> LL-2,6-Diaminoheptanedioate. LL-2,6-Diaminoheptanedioate + 2-Oxoglutarate <=> 2,3,4,5-Tetrahydrodipicolinate + L-Glutamate + H2O (R07613, EC 2.6.1.83). Catalysed by LL-diaminopimelate aminotransferase: PXH66_17520.
Step 6: LL-2,6-Diaminoheptanedioate <=> meso-2,6-Diaminoheptanedioate (R02735, EC 5.1.1.7). Catalysed by diaminopimelate epimerase: dapF (PXH66_09815).
Step 7: meso-2,6-Diaminoheptanedioate => L-Lysine. meso-2,6-Diaminoheptanedioate <=> L-Lysine + CO2 (R00451, EC 4.1.1.20). Catalysed by diaminopimelate decarboxylase: PXH66_02400, PXH66_13295, lysA (PXH66_16130).

## Lysine biosynthesis, succinyl-DAP pathway, aspartate => lysine (module M00016, partly present)
Step 1: L-Aspartate => 4-Phospho-L-aspartate. Reaction R00480 (PXH66_06585), as in step 1 of module M00527.
Step 2: 4-Phospho-L-aspartate => L-Aspartate 4-semialdehyde. Reaction R02291 (PXH66_07915), as in step 2 of module M00527.
Step 3: L-Aspartate 4-semialdehyde => (2S,4S)-4-Hydroxy-2,3,4,5-tetrahydrodipicolinate. Reaction R10147 (dapA, PXH66_13770, PXH66_15225), as in step 3 of module M00527.
Step 4: (2S,4S)-4-Hydroxy-2,3,4,5-tetrahydrodipicolinate => 2,3,4,5-Tetrahydrodipicolinate. Reaction R04198 (dapB), as in step 4 of module M00527. Alternatively: Reaction R04199 (dapB), as in step 4 of module M00527.
Step 5: 2,3,4,5-Tetrahydrodipicolinate => N-Succinyl-2-L-amino-6-oxoheptanedioate. Reaction R04365. No gene is listed for this step.
Step 6: N-Succinyl-2-L-amino-6-oxoheptanedioate <=> N-Succinyl-LL-2,6-diaminoheptanedioate. N-Succinyl-LL-2,6-diaminoheptanedioate + 2-Oxoglutarate <=> N-Succinyl-2-L-amino-6-oxoheptanedioate + L-Glutamate (R04475, EC 2.6.1.17). Catalysed by acetylornithine/N-succinyldiaminopimelate aminotransferase: PXH66_16340.
Step 7: N-Succinyl-LL-2,6-diaminoheptanedioate => LL-2,6-Diaminoheptanedioate. N-Succinyl-LL-2,6-diaminoheptanedioate + H2O <=> Succinate + LL-2,6-Diaminoheptanedioate (R02734, EC 3.5.1.18). Catalysed by succinyl-diaminopimelate desuccinylase: PXH66_19645.
Step 8: LL-2,6-Diaminoheptanedioate <=> meso-2,6-Diaminoheptanedioate. Reaction R02735 (dapF), as in step 6 of module M00527.
Step 9: meso-2,6-Diaminoheptanedioate => L-Lysine. Reaction R00451 (PXH66_02400, PXH66_13295, lysA), as in step 7 of module M00527.

## Further reactions
2-Oxoadipate <=> L-2-Aminoadipate. L-2-Aminoadipate + 2-Oxoglutarate <=> 2-Oxoadipate + L-Glutamate (R01939, EC 2.6.1.39). Catalysed by 2-aminoadipate transaminase: PXH66_05545.
meso-2,6-Diaminoheptanedioate => UDP-N-acetylmuramoyl-L-alanyl-gamma-D-glutamyl-meso-2,6-diaminopimelate. ATP + UDP-N-acetylmuramoyl-L-alanyl-D-glutamate + meso-2,6-Diaminoheptanedioate <=> ADP + Orthophosphate + UDP-N-acetylmuramoyl-L-alanyl-gamma-D-glutamyl-meso-2,6-diaminopimelate (R02788, EC 6.3.2.13). Catalysed by UDP-N-acetylmuramoyl-L-alanyl-D-glutamate--2,6-diaminopimelate ligase: PXH66_04740.
UDP-N-acetylmuramoyl-L-alanyl-gamma-D-glutamyl-meso-2,6-diaminopimelate => UDP-N-acetylmuramoyl-L-alanyl-D-glutamyl-6-carboxy-L-lysyl-D-alanyl-D-alanine. ATP + UDP-N-acetylmuramoyl-L-alanyl-gamma-D-glutamyl-meso-2,6-diaminopimelate + D-Alanyl-D-alanine <=> ADP + Orthophosphate + UDP-N-acetylmuramoyl-L-alanyl-D-glutamyl-6-carboxy-L-lysyl-D-alanyl-D-alanine (R04617, EC 6.3.2.10). Catalysed by UDP-N-acetylmuramoyl-tripeptide--D-alanyl-D-alanine ligase: PXH66_04745.
L-Homoserine <=> L-Aspartate 4-semialdehyde. L-Homoserine + NAD+ <=> L-Aspartate 4-semialdehyde + NADH + H+ (R01773, EC 1.1.1.3). Catalysed by homoserine dehydrogenase: PXH66_06580.
L-Homoserine <=> L-Aspartate 4-semialdehyde. L-Homoserine + NADP+ <=> L-Aspartate 4-semialdehyde + NADPH + H+ (R01775, EC 1.1.1.3). Catalysed by homoserine dehydrogenase: PXH66_06580.

## Modules complete in this genome
Lysine biosynthesis, DAP aminotransferase pathway, aspartate => lysine (M00527)
